# Amino acid metabolism > biosynthesis > aspartate family > asparagine > glutamine-dependent asparagine synthetase

Organism: Ostreococcus lucimarinus
Source: MapMan bin assignment (Mercator4 X4, Ensembl Plants 39)

Genes assigned to this bin (2):
- OSTLU_31639 (hypothetical protein)
- OSTLU_45116 (predicted protein)

Identifier: 4.1.2.1.1
Parent bin: Amino acid metabolism > biosynthesis > aspartate family > asparagine
